1-deoxy-D-xylulose 5-phosphate biosynthesis in Bacteroides fluxus YIT 12057

Class: Metabolic intermediate biosynthesis. Proteins placed by automatic annotation (unreviewed entries).

Sub-pathway: 1-deoxy-D-xylulose 5-phosphate from D-glyceraldehyde 3-phosphate and pyruvate
Step 1 of 1: 1-deoxy-D-xylulose-5-phosphate synthase (EC 2.2.1.7). Genes: dxs (HMPREF9446_02066, F3PTJ8)
  D-glyceraldehyde 3-phosphate + pyruvate + H(+) = 1-deoxy-D-xylulose 5-phosphate + CO2 [RHEA:12605]

Not placed at a step:
Other members. Genes: HMPREF9446_01781 (F3PSR9)
